A KEGG organism pathway
Organism: Nothobranchius furzeri (turquoise killifish) (Eukaryotes > Animals > Fishes > other Teleostei)
The steps and any description are KEGG's general ones. This genome's genes are matched to them by orthology.

Reactions:
Riboflavin => FMN. ATP + Riboflavin <=> ADP + FMN (R00549, EC 2.7.1.26). Catalysed by riboflavin kinase: rfk (107394003).
FMN => FAD. ATP + FMN <=> Diphosphate + FAD (R00161, EC 2.7.7.2). Catalysed by FAD synthetase: flad1 (107379612).
FMN => Riboflavin. FMN + H2O <=> Riboflavin + Orthophosphate (R00548, EC 3.1.3.2). Catalysed by tartrate-resistant acid phosphatase type 5: acp5a (107393090); low molecular weight phosphotyrosine protein phosphatase: acp1 (107377616); lysosomal acid phosphatase: acp2 (107381025).
Riboflavin => Reduced riboflavin. Reduced riboflavin + NADP+ <=> Riboflavin + NADPH + H+ (R05707, EC 1.5.1.30). Catalysed by biliverdin reductase / flavin reductase: blvrb (107379787).
FAD => FMN. FAD + H2O <=> AMP + FMN (R00160, EC 3.6.1.9). Catalysed by ectonucleotide pyrophosphatase/phosphodiesterase family member 1/3: enpp1 (107377691), 107394417.
FAD => FADH2. FAD + NADPH + H+ <=> FADH2 + NADP+ (R09520, EC 1.5.1.30). Catalysed by biliverdin reductase / flavin reductase: blvrb.

This pathway is Riboflavin metabolism - Nothobranchius furzeri (turquoise killifish).
KEGG pathway nfu00740
Class: Metabolism > Metabolism of cofactors and vitamins
